Menaquinone biosynthesis in Capnocytophaga cynodegmi

Class: Quinol/quinone metabolism. Proteins placed by automatic annotation (unreviewed entries).

Sub-pathway: menaquinol from 1,4-dihydroxy-2-naphthoate
Step 1 of 2: 1,4-dihydroxy-2-naphthoate polyprenyltransferase (EC 2.5.1.74). Genes: menA (CCYN2B_190059, A0A0B7H3A9)
  an all-trans-polyprenyl diphosphate + 1,4-dihydroxy-2-naphthoate + H(+) = a 2-demethylmenaquinol + CO2 + diphosphate [RHEA:26478]
Step 2 of 2: demethylmenaquinone methyltransferase (EC 2.1.1.163). Genes: ubiE (CCYN2B_110168, A0A0B7H280)
  a 2-demethylmenaquinol + S-adenosyl-L-methionine = a menaquinol + S-adenosyl-L-homocysteine + H(+) [RHEA:42640]

Not placed at a step:
Member: 2-succinyl-5-enolpyruvyl-6-hydroxy-3-cyclohexene-1-carboxylic-acid synthase (EC 2.2.1.9). Genes: menD (CCYN2B_400004, A0A0B7HDZ6)
  isochorismate + 2-oxoglutarate + H(+) = 5-enolpyruvoyl-6-hydroxy-2-succinyl-cyclohex-3-ene-1-carboxylate + CO2 [RHEA:25593]
Member: 1,4-dihydroxy-2-naphthoyl-CoA synthase (EC 4.1.3.36). Genes: menB (CCYN2B_140015, A0A0B7H5Z7)
  2-succinylbenzoyl-CoA + H(+) = 1,4-dihydroxy-2-naphthoyl-CoA + H2O [RHEA:26562]
